1,4-dihydroxy-2-naphthoate biosynthesis in Dyadobacter psychrophilus

Class: Quinol/quinone metabolism. Proteins placed by automatic annotation (unreviewed entries).

Sub-pathway: 1,4-dihydroxy-2-naphthoate from chorismate
Step 2 of 7: 2-succinyl-5-enolpyruvyl-6-hydroxy-3-cyclohexene-1-carboxylic-acid synthase (EC 2.2.1.9). Genes: menD (SAMN05660293_02549, A0A1T5EK69)
  isochorismate + 2-oxoglutarate + H(+) = 5-enolpyruvoyl-6-hydroxy-2-succinyl-cyclohex-3-ene-1-carboxylate + CO2 [RHEA:25593]
Step 6 of 7: 1,4-dihydroxy-2-naphthoyl-CoA synthase (EC 4.1.3.36). Genes: menB (SAMN05660293_03900, A0A1T5GBI8)
  2-succinylbenzoyl-CoA + H(+) = 1,4-dihydroxy-2-naphthoyl-CoA + H2O [RHEA:26562]
